# Cell wall organisation > cutin and suberin > export > wax lipid exporter (CER5)

Organism: Oryza sativa ssp. japonica
Source: MapMan bin assignment (PLAZA 5.0)

Genes assigned to this bin (1):
- LOC4338133 (ABC transporter G family member 12)

Identifier: 21.9.4.2
Parent bin: Cell wall organisation > cutin and suberin > export
